Tetrahydrofolate biosynthesis in Anoxybacteroides amylolyticum

Class: Cofactor biosynthesis. Proteins placed by automatic annotation (unreviewed entries).

Sub-pathway: 2-amino-4-hydroxy-6-hydroxymethyl-7,8-dihydropteridine diphosphate from 7,8-dihydroneopterin triphosphate
Step 3 of 4: dihydroneopterin aldolase (EC 4.1.2.25). Genes: folB (GFC30_114, A0A160F2D5)
  7,8-dihydroneopterin = 6-hydroxymethyl-7,8-dihydropterin + glycolaldehyde [RHEA:10540]
Step 4 of 4: 2-amino-4-hydroxy-6-hydroxymethyldihydropteridine diphosphokinase (EC 2.7.6.3). Genes: folK (GFC30_113, A0A160F4F5)
  6-hydroxymethyl-7,8-dihydropterin + ATP = (7,8-dihydropterin-6-yl)methyl diphosphate + AMP + H(+) [RHEA:11412]

Sub-pathway: 7,8-dihydrofolate from 2-amino-4-hydroxy-6-hydroxymethyl-7,8-dihydropteridine diphosphate and 4-aminobenzoate
Step 1 of 2: dihydropteroate synthase (EC 2.5.1.15). Genes: folP (GFC30_115, A0A160F1X3)
  (7,8-dihydropterin-6-yl)methyl diphosphate + 4-aminobenzoate = 7,8-dihydropteroate + diphosphate [RHEA:19949]

Sub-pathway: 5,6,7,8-tetrahydrofolate from 7,8-dihydrofolate
Step 1 of 1: dihydrofolate reductase (EC 1.5.1.3). Genes: dfrA (GFC30_2087, A0A160F1Q4)
  (6S)-5,6,7,8-tetrahydrofolate + NADP(+) = 7,8-dihydrofolate + NADPH + H(+) [RHEA:15009]
